One subsystem of Gut microbiome atlas model msp_1014, a genome-scale metabolic model of unclassified Prevotella (metagenomic species pangenome msp_1014): 9 reactions.
The model file names no subsystems; reactions are grouped by the subsystem or pathway that their identifiers have in BiGG, VMH, KEGG or MetaCyc, so a group may be only a fragment of its pathway.

1. ATP:4-amino-5-hydroxymethyl-2-methylpyrimidine 5-phosphotransferase, EC 2.7.1.49
   ATP + Toxopyrimidine → ADP + 4-Amino-5-phosphomethyl-2-methylpyrimidine  (cytosol)

2. ATP:4-amino-2-methyl-5-phosphomethylpyrimidine phosphotransferase, EC 2.7.4.7
   ATP + 4-Amino-5-phosphomethyl-2-methylpyrimidine ⇌ ADP + 4-Amino-2-methyl-5-diphosphomethylpyrimidine  (cytosol)

3. 2-Methyl-4-amino-5-hydroxymethylpyrimidine-diphosphate:4-methyl-5-, EC 2.5.1.3
   H+ + 4-Methyl-5--2-phosphoethyl-thiazole + 4-Amino-2-methyl-5-diphosphomethylpyrimidine ⇌ PPi + Thiamine phosphate  (cytosol)

4. ATP:thiamin-phosphate phosphotransferase, EC 2.7.4.16
   ATP + Thiamine phosphate ⇌ ADP + TPP  (cytosol)

5. Thiamin diphosphate phosphohydrolase, EC 3.6.1.15
   H2O + TPP → Phosphate + H+ + Thiamine phosphate  (cytosol)

6. thiamin phosphatase, extracellular, EC 3.1.3.-, 3.1.3.2
   H2O + Thiamine phosphate → Phosphate + H+ + Thiamin  (cytosol)

7. ATP:4-methyl-5-(2-hydroxyethyl)-thiazole 2-phosphotransferase, EC 2.7.1.50
   ATP + 4-Methyl-5--2-hydroxyethyl-thiazole → ADP + 4-Methyl-5--2-phosphoethyl-thiazole  (cytosol)

8. 1-Deoxy-D-xylulose-5-phosphate pyruvate-lyase (carboxylating), EC 2.2.1.7
   Pyruvate + H+ + Glyceraldehyde3-phosphate → CO2 + 1-deoxy-D-xylulose5-phosphate  (cytosol)

9. L-cysteine:[ThiI] sulfurtransferase, EC 2.8.1.7
   L-Cysteine + C15811 ⇌ L-Alanine + C15812  (cytosol)

Subsystem: Thiamine metabolism